Organism: Palaeococcus pacificus DY20341, genome GCF_000725425.1 (Euryarchaeota); 4 of 12 orthologous groups of one pathway present.

- ArgA, N-acetylglutamate synthase (COG1246; EC 2.3.1.1): PAP_RS07175 (WP_048165363.1, 271 aa), PAP_RS07375 (WP_048165402.1, 259 aa)
  L-glutamate + acetyl-CoA = N-acetyl-L-glutamate + CoA + H(+)
- ArgD, Acetylornithine aminotransferase (COG0160; EC 2.6.1.11): PAP_RS04340 (WP_048164864.1, 445 aa), PAP_RS04855 (WP_201769544.1, 443 aa), PAP_RS09375 (WP_048165756.1, 460 aa)
  N(2)-acetyl-L-ornithine + 2-oxoglutarate = N-acetyl-L-glutamate 5-semialdehyde + L-glutamate
- ArgE, Acetylornithine deacetylase (COG0624; EC 3.5.1.16): PAP_RS04150 (WP_144367988.1, 437 aa), PAP_RS04195 (WP_048164841.1, 351 aa), PAP_RS04990 (WP_048164979.1, 416 aa)
  N(2)-acetyl-L-ornithine + H2O = L-ornithine + acetate
- ArgF, Ornithine carbamoyltransferase (COG0078; EC 2.1.3.3): PAP_RS01565 (WP_048164283.1, 315 aa)
  carbamoyl phosphate + L-ornithine = L-citrulline + phosphate + H(+)
Not found in this genome: ArgJ (COG1364), ArgB (COG0548), ArgC (COG0002), ArgD (COG4992), CarA (COG0505), CarB (COG0458), ArgG (COG0137), ArgH (COG0165)

Pathway or system: Arginine biosynthesis.
